D-tagatose 6-phosphate degradation in Lacticaseibacillus sharpeae JCM 1186 = DSM 20505

Class: Carbohydrate metabolism. Proteins placed by automatic annotation (unreviewed entries).

Sub-pathway: D-glyceraldehyde 3-phosphate and glycerone phosphate from D-tagatose 6-phosphate
Step 1 of 2: tagatose-6-phosphate kinase (EC 2.7.1.144). Genes: FC18_GL000368 (A0A0R1ZI30), FC18_GL000158 (A0A0R1ZMP0), FC18_GL001991 (A0A0R1ZQ64)
  D-tagatofuranose 6-phosphate + ATP = D-tagatofuranose 1,6-bisphosphate + ADP + H(+) [RHEA:12420]
Step 2 of 2: tagatose-bisphosphate aldolase (EC 4.1.2.40). Genes: lacD (FC18_GL002252, A0A0R1ZV15)
  D-tagatofuranose 1,6-bisphosphate = D-glyceraldehyde 3-phosphate + dihydroxyacetone phosphate [RHEA:22948]
